Glycine, serine and threonine metabolism - Mercenaria mercenaria (northern quahog)
KEGG pathway mmer00260
Organism: Mercenaria mercenaria (northern quahog) (Eukaryotes > Animals > other Protostomes > Mollusks)
The steps and any description are KEGG's general ones. This genome's genes are matched to them by orthology.
Class: Metabolism > Amino acid metabolism

Serine is derived from 3-phospho-D-glycerate, an intermediate of glycolysis, and glycine is derived from serine. Threonine is an essential amino acid, which animals cannot synthesize. In bacteria and plants, threonine is derived from aspartate.

Serine biosynthesis, glycerate-3P => serine (module M00020, complete in this genome)
1) 3-Phospho-D-glycerate <=> 3-Phosphonooxypyruvate. 3-Phospho-D-glycerate + NAD+ <=> 3-Phosphonooxypyruvate + NADH + H+ (R01513, EC 1.1.1.95). Catalysed by D-3-phosphoglycerate dehydrogenase / 2-oxoglutarate reductase: 123530983.
2) 3-Phosphonooxypyruvate <=> O-Phospho-L-serine. O-Phospho-L-serine + 2-Oxoglutarate <=> 3-Phosphonooxypyruvate + L-Glutamate (R04173, EC 2.6.1.52). Catalysed by phosphoserine aminotransferase: 123527635.
3) O-Phospho-L-serine => L-Serine. O-Phospho-L-serine + H2O <=> L-Serine + Orthophosphate (R00582, EC 3.1.3.3). Catalysed by phosphoserine phosphatase: 123529633.

Betaine biosynthesis, choline => betaine (module M00555, complete in this genome)
1) Choline => Betaine aldehyde. Choline + Acceptor <=> Betaine aldehyde + Reduced acceptor (R01025, EC 1.1.99.1). Catalysed by choline dehydrogenase: 123525544, 123548319.
2) Betaine aldehyde => Betaine. Betaine aldehyde + NAD+ + H2O <=> Betaine + NADH + 2 H+ (R02565, EC 1.2.1.8). Catalysed by aldehyde dehydrogenase family 7 member A1: 123566373. Alternatively: Betaine aldehyde + NADP+ + H2O <=> Betaine + NADPH + 2 H+ (R02566, EC 1.2.1.8). Catalysed by aldehyde dehydrogenase family 7 member A1: 123566373.

Glycine cleavage system (module M00621, complete in this genome)
1) Glycine + Lipoylprotein <=> [Protein]-S8-aminomethyldihydrolipoyllysine + CO2 (R03425, EC 1.4.4.2). Catalysed by glycine cleavage system P protein (glycine dehydrogenase): 123525151.
2) [Protein]-S8-aminomethyldihydrolipoyllysine + Tetrahydrofolate <=> Dihydrolipoylprotein + 5,10-Methylenetetrahydrofolate + Ammonia (R04125, EC 2.1.2.10). Catalysed by glycine cleavage system T protein (aminomethyltransferase): 123528918.
3) Dihydrolipoylprotein => Lipoylprotein. Dihydrolipoylprotein + NAD+ <=> Lipoylprotein + NADH + H+ (R03815, EC 1.8.1.4). Catalysed by dihydrolipoyl dehydrogenase: 128547958.
4) From the substrate of step 2: Glycine + Tetrahydrofolate => Ammonia + 5,10-Methylenetetrahydrofolate. Glycine + Tetrahydrofolate + NAD+ <=> 5,10-Methylenetetrahydrofolate + Ammonia + CO2 + NADH + H+ (R01221, EC 1.4.1.27). Catalysed by glycine cleavage system P protein (glycine dehydrogenase): 123525151; dihydrolipoyl dehydrogenase: 128547958; glycine cleavage system T protein (aminomethyltransferase): 123528918; glycine cleavage system H protein: 123549326.

Cysteine biosynthesis, homocysteine + serine => cysteine (module M00338, complete in this genome)
1) L-Serine + L-Homocysteine => L-Cystathionine. L-Serine + L-Homocysteine <=> L-Cystathionine + H2O (R01290, EC 4.2.1.22). Catalysed by cystathionine beta-synthase: 123561618.
2) L-Cystathionine <=> L-Cysteine. L-Cystathionine + H2O <=> L-Cysteine + Ammonia + 2-Oxobutanoate (R01001, EC 4.4.1.1). Catalysed by cystathionine gamma-lyase: 123549473.

Betaine degradation, bacteria, betaine => pyruvate (module M00975, partly present)
1) Betaine => N,N-Dimethylglycine. Reaction R13016. No gene is listed for this step.
2) N,N-Dimethylglycine => Sarcosine. Reaction R01564 or R01565 or R13028. No gene is listed for this step.
3) Sarcosine => Glycine. Sarcosine + H2O + Oxygen <=> Glycine + Formaldehyde + Hydrogen peroxide (R00610, EC 1.5.3.1). Catalysed by sarcosine oxidase / L-pipecolate oxidase: 123533106, 123533990, 123534083, 123534084, 123534319, 123535267.
4) Glycine <=> L-Serine. 5,10-Methylenetetrahydrofolate + Glycine + H2O <=> Tetrahydrofolate + L-Serine (R00945, EC 2.1.2.1). Catalysed by glycine hydroxymethyltransferase: 123559943, 123564262.
5) L-Serine => Pyruvate. L-Serine <=> Pyruvate + Ammonia (R00220, EC 4.3.1.17, 4.3.1.19). Catalysed by threonine dehydratase: 123525071, 123538084, 123538346, 123538347, 123538348, 123538350; L-serine/L-threonine ammonia-lyase: 123533753.

Further reactions
- Betaine => N,N-Dimethylglycine. Betaine + L-Homocysteine <=> N,N-Dimethylglycine + L-Methionine (R02821, EC 2.1.1.5). Catalysed by betaine-homocysteine S-methyltransferase: 123527072, 123528071, 123536698, 123546866, 123546873, 123548659, 123548660, 123550078, 123551338, 123551339, 123551349, 123552786, 128556290.
- Glycine => Glyoxylate. Glycine + H2O + Oxygen <=> Glyoxylate + Ammonia + Hydrogen peroxide (R00366, EC 1.4.3.3). Catalysed by D-amino-acid oxidase: 123524800.
- Glycine <=> L-2-Amino-3-oxobutanoic acid. Acetyl-CoA + Glycine <=> CoA + L-2-Amino-3-oxobutanoic acid (R00371, EC 2.3.1.29). Catalysed by glycine C-acetyltransferase: 123536278.
- Aminoacetone => Methylglyoxal. Aminoacetone + H2O + Oxygen <=> Methylglyoxal + Ammonia + Hydrogen peroxide (R02529, EC 1.4.3.21, 1.4.3.4). Catalysed by monoamine oxidase: 123554748, 123563581, 123563582; primary-amine oxidase: 123532152, 123537609.
- Glycine <=> Glyoxylate. Glycine + 2-Oxoglutarate <=> Glyoxylate + L-Glutamate (R00372, EC 2.6.1.44). Catalysed by alanine-glyoxylate transaminase / (R)-3-amino-2-methylpropionate-pyruvate transaminase: 123549505; alanine-glyoxylate transaminase / serine-glyoxylate transaminase / serine-pyruvate transaminase: 123538488.
- Glycine => 5-Aminolevulinate. Succinyl-CoA + Glycine <=> 5-Aminolevulinate + CoA + CO2 (R00830, EC 2.3.1.37). Catalysed by 5-aminolevulinate synthase: 123528624.
- L-Threonine => 2-Oxobutanoate. L-Threonine <=> 2-Oxobutanoate + Ammonia (R00996, EC 4.3.1.19). Catalysed by threonine dehydratase: 123525071, 123538084, 123538346, 123538347, 123538348, 123538350; L-serine/L-threonine ammonia-lyase: 123533753.
- L-Threonine => L-2-Amino-3-oxobutanoic acid. L-Threonine + NAD+ <=> L-2-Amino-3-oxobutanoic acid + NADH + H+ (R01465, EC 1.1.1.103). Catalysed by threonine 3-dehydrogenase: 123524465.
- L-Serine <=> Hydroxypyruvate. L-Serine + Pyruvate <=> Hydroxypyruvate + L-Alanine (R00585, EC 2.6.1.51). Catalysed by alanine-glyoxylate transaminase / serine-glyoxylate transaminase / serine-pyruvate transaminase: 123538488.
- L-Serine <=> Glycine. L-Serine + Glyoxylate <=> Hydroxypyruvate + Glycine (R00588, EC 2.6.1.45). Catalysed by alanine-glyoxylate transaminase / serine-glyoxylate transaminase / serine-pyruvate transaminase: 123538488.
- L-Serine <=> D-Serine (R00589, EC 5.1.1.18). Catalysed by serine racemase: 123534133, 123534209, 123552110, 123564084.
- D-Serine <=> Pyruvate. D-Serine <=> Pyruvate + Ammonia (R00221, EC 4.3.1.18). Catalysed by D-serine ammonia-lyase: 123538451.
- L-Serine => L-Cysteine. L-Serine + Hydrogen sulfide <=> L-Cysteine + H2O (R00891, EC 4.2.1.22). Catalysed by cystathionine beta-synthase: 123561618.
- D-Glycerate <=> Hydroxypyruvate. D-Glycerate + NAD+ <=> Hydroxypyruvate + NADH + H+ (R01388, EC 1.1.1.81). Catalysed by glyoxylate/hydroxypyruvate reductase: 123523021, 123526208, 123526209, 123527469, 123537964, 123538614, 123549984, 123556841, 123558282, 123560368, 128548475, 128548477.
- D-Glycerate <=> Hydroxypyruvate. D-Glycerate + NADP+ <=> Hydroxypyruvate + NADPH + H+ (R01392, EC 1.1.1.79, 1.1.1.81). Catalysed by glyoxylate/hydroxypyruvate reductase: 123523021, 123526208, 123526209, 123527469, 123537964, 123538614, 123549984, 123556841, 123558282, 123560368, 128548475, 128548477.
- D-Glycerate => 2-Phospho-D-glycerate. D-Glycerate + ATP <=> 2-Phospho-D-glycerate + ADP (R08572, EC 2.7.1.165). Catalysed by glycerate 2-kinase: 123530251.
- 2-Phospho-D-glycerate <=> 3-Phospho-D-glycerate (R01518, EC 5.4.2.11). Catalysed by 2,3-bisphosphoglycerate-dependent phosphoglycerate mutase: 123547311, 123547315.

Compounds on the reference map, across all species
CO2; Ammonia; Pyruvate; Glycine; Glyoxylate; L-Aspartate; L-Serine; L-Tryptophan; L-Cysteine; Tetrahydrofolate; 2-Oxobutanoate; Choline; 5,10-Methylenetetrahydrofolate; Hydroxypyruvate; L-Threonine; 3-Phospho-D-glycerate; Sarcosine; D-Glycerate; L-Homoserine; Creatine; 5-Aminolevulinate; L-Aspartate 4-semialdehyde; Methylglyoxal; Betaine aldehyde; Guanidinoacetate; 2-Phospho-D-glycerate; Betaine; D-Serine; 1,3-Diaminopropane; O-Phospho-L-serine; N,N-Dimethylglycine; O-Phospho-L-homoserine; [Protein]-S8-aminomethyldihydrolipoyllysine; Aminoacetone; Lipoylprotein; L-Cystathionine; Phosphatidylserine; Dihydrolipoylprotein; 4-Phospho-L-aspartate; (R)-1-Aminopropan-2-ol; 3-Phosphonooxypyruvate; L-2,4-Diaminobutanoate; L-2-Amino-3-oxobutanoic acid; L-Allothreonine; Ectoine; N(gamma)-Acetyldiaminobutyrate; 5-Hydroxyectoine; N(alpha)-Acetyl-L-2,4-diaminobutyrate

Modules complete in this genome
- Serine biosynthesis, glycerate-3P => serine (M00020)
- Cysteine biosynthesis, homocysteine + serine => cysteine (M00338)
- Betaine biosynthesis, choline => betaine (M00555)
- Glycine cleavage system (M00621)

Related pathways
- Glycolysis / Gluconeogenesis; Citrate cycle (TCA cycle); Purine metabolism; Alanine, aspartate and glutamate metabolism; Cysteine and methionine metabolism; Valine, leucine and isoleucine biosynthesis; Lysine biosynthesis; Arginine and proline metabolism; D-Amino acid metabolism; Glycerophospholipid metabolism; Sphingolipid metabolism; Pyruvate metabolism; Glyoxylate and dicarboxylate metabolism; Propanoate metabolism; Porphyrin metabolism; Sulfur metabolism
